A KEGG organism pathway
Organism: Microbacterium esteraromaticum (Prokaryotes > Bacteria > Actinomycetota > Microbacterium)
The steps and any description are KEGG's general ones. This genome's genes are matched to them by orthology.

Reactions:
- Acrylamide => Acrylic acid. Acrylic acid + Ammonia <=> Acrylamide + H2O (R05551, EC 3.5.1.4). Catalysed by amidase: PTQ19_04135.
- 3-Vinylcatechol => 2-Hydroxy-6-oxoocta-2,4,7-trienoate. 3-Vinylcatechol + Oxygen <=> 2-Hydroxy-6-oxoocta-2,4,7-trienoate (R05404, EC 1.13.11.2). Catalysed by catechol 2,3-dioxygenase: PTQ19_14995.
- 2-Phenylacetamide => Phenylacetic acid. 2-Phenylacetamide + H2O <=> Phenylacetic acid + Ammonia (R02540, EC 3.5.1.4). Catalysed by amidase: PTQ19_04135.

Name of this pathway: Styrene degradation - Microbacterium esteraromaticum
KEGG pathway mest00643
Class: Metabolism > Xenobiotics biodegradation and metabolism
